Nucleotide metabolism > deoxynucleotides > biosynthesis > ribonucleoside-diphosphate reductase heterodimer
Marchantia polymorpha, MapMan bin assignment (PLAZA 5.0)

Identifier: 6.3.1.1
Parent bin: Nucleotide metabolism > deoxynucleotides > biosynthesis
Child terms with annotated genes: Nucleotide metabolism > deoxynucleotides > biosynthesis > ribonucleoside-diphosphate reductase heterodimer > large subunit (1); Nucleotide metabolism > deoxynucleotides > biosynthesis > ribonucleoside-diphosphate reductase heterodimer > small subunit (1)

Nucleotide metabolism > deoxynucleotides > biosynthesis > ribonucleoside-diphosphate reductase heterodimer > large subunit (1):
Mapoly0028s0066

Nucleotide metabolism > deoxynucleotides > biosynthesis > ribonucleoside-diphosphate reductase heterodimer > small subunit (1):
Mapoly0036s0151
